A KEGG organism pathway
Organism: Burkholderia metallica (Prokaryotes > Bacteria > Betaproteobacteria > Burkholderia)
Genes are placed on KEGG's reference pathway by orthology. The organism may not use every step.

Reactions
1-Hydroxymethylnaphthalene => 1-Naphthaldehyde. 1-Hydroxymethylnaphthalene + NAD+ <=> 1-Naphthaldehyde + NADH + H+ (R06917, EC 1.1.1.1). Catalysed by S-(hydroxymethyl)glutathione dehydrogenase / alcohol dehydrogenase: WJ16_13360; alcohol dehydrogenase, propanol-preferring: WJ16_26240, WJ16_26510.
(2-Naphthyl)methanol => 2-Naphthaldehyde. (2-Naphthyl)methanol + NAD+ <=> 2-Naphthaldehyde + NADH + H+ (R06927, EC 1.1.1.1). Catalysed by S-(hydroxymethyl)glutathione dehydrogenase / alcohol dehydrogenase: WJ16_13360; alcohol dehydrogenase, propanol-preferring: WJ16_26240, WJ16_26510.

This pathway is Naphthalene degradation - Burkholderia metallica.
KEGG pathway bmec00626
Class: Metabolism > Xenobiotics biodegradation and metabolism
